Asparagine biosynthesis in Symbiobacterium thermophilum IAM 14863

Genome GCF_000009905.1 (Clostridia); 1 of 2 orthologous groups present.

- AsnB, Asparagine synthetase B (glutamine-hydrolyzing) (COG0367; EC 6.3.5.4): STH_RS01190 (WP_011194366.1, 614 aa), STH_RS01325 (WP_011194394.1, 506 aa)
  L-aspartate + L-glutamine + ATP + H2O = L-asparagine + L-glutamate + AMP + diphosphate + H(+)
Not found in this genome: AsnA (COG2502)
